YBX1
Organism: Ovis aries

Receptors in cell-cell communication lists:
NOTCH3: listed by ConnectomeDB2025; inferred from the human pair; PMID 30321499